Organism: Saccharum spontaneum
Source: MapMan bin assignment (PLAZA 5.0)

Genes assigned to this bin (6):
Sspon.02G0044440-1B, Sspon.02G0044440-2C, Sspon.02G0044440-3D, Sspon.04G0012510-1A, Sspon.04G0012510-2B, Sspon.04G0012510-3C

MapMan bin: Protein modification > glycosylation > N-linked glycosylation > dolichol-phosphate-linked oligosaccharide precursor assembly > ALG13-ALG14 UDP-N-acetylglucosamine transferase heterodimer > catalytic component ALG13
Identifier: 18.1.1.4.2.1
Parent bin: Protein modification > glycosylation > N-linked glycosylation > dolichol-phosphate-linked oligosaccharide precursor assembly > ALG13-ALG14 UDP-N-acetylglucosamine transferase heterodimer
